One subsystem of AGORA2 Dorea longicatena ERR2221186, a genome-scale metabolic model of Dorea longicatena ERR2221186, version 2.01: 4 reactions and 3 genes.

reaction | equation | compartment | EC | gene rule | PMID
N-acetylglutamate synthase | Acetyl-CoA + L-glutamate => N-acetyl-L-glutamate(2-) + CoA + H+ | cytosol | 2.3.1.1 | ERR2221186.contigs.RAST.CDS.1231 | -
N-acetyl-g-glutamyl-phosphate reductase | 2-acetamido-5-oxopentanoate + NADP+ + phosphate <=> N-acetyl-L-gamma-glutamyl phosphate(3-) + H+ + NADPH | cytosol | 1.2.1.38 | ERR2221186.contigs.RAST.CDS.1229 | -
L-Glutamate 5-Semialdehyde Dehydratase (Spontaneous) | L-Glutamate 5-semialdehyde => 1-Pyrroline-5-carboxylate + H2O + H+ | cytosol | - | - | -
ornithine carbamoyltransferase | Carbamoyl phosphate + Ornithine <=> L-citrulline + H+ + phosphate | cytosol | 2.1.3.3 | ERR2221186.contigs.RAST.CDS.2826 | -

Subsystem: Urea cycle